Menaquinone biosynthesis in Psychrobacter fozii

Class: Quinol/quinone metabolism. Proteins placed by automatic annotation (unreviewed entries).

Sub-pathway: menaquinol from 1,4-dihydroxy-2-naphthoate
Step 2 of 2: demethylmenaquinone methyltransferase (EC 2.1.1.163); 2-methoxy-6-polyprenyl-1,4-benzoquinol methylase (EC 2.1.1.201). Genes: ubiE (DFP82_10379, A0A2V4USZ4)
  a 2-demethylmenaquinol + S-adenosyl-L-methionine = a menaquinol + S-adenosyl-L-homocysteine + H(+) [RHEA:42640]
  a 2-methoxy-6-(all-trans-polyprenyl)benzene-1,4-diol + S-adenosyl-L-methionine = a 5-methoxy-2-methyl-3-(all-trans-polyprenyl)benzene-1,4-diol + S-adenosyl-L-homocysteine + H(+) [RHEA:28286]
